Organism: Geodermatophilus pulveris. Proteins placed by automatic annotation (unreviewed entries).

Member: trehalose-phosphatase (EC 3.1.3.12). Genes: SAMN06893096_105253 (A0A239FT89)
  alpha,alpha-trehalose 6-phosphate + H2O = alpha,alpha-trehalose + phosphate [RHEA:23420]
Other members. Genes: SAMN06893096_102611 (A0A239CTW7)

Pathway: trehalose biosynthesis (glycan biosynthesis) in Geodermatophilus pulveris.
